DTTP biosynthesis in Candidatus Pantoea soli

Class: Pyrimidine metabolism. Proteins placed by automatic annotation (unreviewed entries).

Member: thymidylate synthase (EC 2.1.1.45). Genes: thyA (D8B20_13825, A0A518XFK9)
  dUMP + (6R)-5,10-methylene-5,6,7,8-tetrahydrofolate = 7,8-dihydrofolate + dTMP [RHEA:12104]
